TGFBR1
Organism: Callithrix jacchus

Ligands in cell-cell communication lists:
BMP8A: listed by ConnectomeDB2025; inferred from the human pair; PMID 28465413
CCN2: listed by ConnectomeDB2025; inferred from the human pair; PMID 39095854
GDF10: listed by ConnectomeDB2025; inferred from the human pair; PMID 21518866
GDF11: listed by ConnectomeDB2025; inferred from the human pair; PMID 16845371
GDF9: listed by ConnectomeDB2025; inferred from the human pair; PMID 14684852
MSTN: listed by ConnectomeDB2025; inferred from the human pair; PMID 25641196
TDGF1: listed by ConnectomeDB2025; inferred from the human pair; PMID 28126904
TGFB1: listed by ConnectomeDB2025; inferred from the human pair; PMID 39095854, 40011426
TGFB3: listed by ConnectomeDB2025; inferred from the human pair; PMID 11850637
THBS1: listed by ConnectomeDB2025; inferred from the human pair; PMID 39304722